Metabolism and regulation

Organism: Vigna angularis
Source: Plant Reactome R-VAN-2744345; GO: metabolic process (GO:0008152)

Inferred computationally, by protein orthology, from the curated rice pathway; names of forms and residue numbers follow that pathway's proteins.

Sub-pathways:
- Generation of precursor metabolites and energy
- Amino acid metabolism
- Amine and polyamine biosynthesis
- Carbohydrate metabolism
- Cofactor biosyntheses
- Detoxification
- Hormone signaling, transport, and metabolism
- Secondary metabolism
- Fatty acid and lipid metabolism
- Inorganic nutrients metabolism
- Nucleotide metabolism
- Photorespiration

Genes (sub-pathways included) (1010): AB-ACO1, LOC108319026, LOC108319146, LOC108319264, LOC108319403, LOC108319407, LOC108319579, LOC108319602, LOC108319614, LOC108319654, LOC108319665, LOC108319723, LOC108319728, LOC108319732, LOC108319749, LOC108319755, LOC108320000, LOC108320020, LOC108320156, LOC108320166, LOC108320170, LOC108320230, LOC108320304, LOC108320403, LOC108320496, LOC108320588, LOC108320594, LOC108320633, LOC108320688, LOC108320825, LOC108320871, LOC108320913, LOC108320924, LOC108320980, LOC108321048, LOC108321058, LOC108321281, LOC108321449, LOC108321452, LOC108321459, LOC108321504, LOC108321517, LOC108321567, LOC108321571, LOC108321650, LOC108321711, LOC108321782, LOC108321824, LOC108321846, LOC108321852, LOC108321962, LOC108321984, LOC108322074, LOC108322083, LOC108322090, LOC108322124, LOC108322133, LOC108322156, LOC108322165, LOC108322188, LOC108322207, LOC108322214, LOC108322376, LOC108322387, LOC108322471, LOC108322509, LOC108322514, LOC108322608, LOC108322708, LOC108322751, LOC108322754, LOC108322804, LOC108322891, LOC108322908, LOC108322931, LOC108323122, LOC108323161, LOC108323279, LOC108323354, LOC108323390, LOC108323432, LOC108323455, LOC108323476, LOC108323491, LOC108323517, LOC108323664, LOC108323767, LOC108323777, LOC108323785, LOC108323800, LOC108323801, LOC108323852, LOC108323878, LOC108323932, LOC108324031, LOC108324053, LOC108324117, LOC108324188, LOC108324192, LOC108324246, LOC108324292, LOC108324425, LOC108324427, LOC108324563, LOC108324654, LOC108324939, LOC108325059, LOC108325071, LOC108325114, LOC108325121, LOC108325136, LOC108325188, LOC108325192, LOC108325258, LOC108325484, LOC108325605, LOC108325692, LOC108325740, LOC108325825, LOC108325849, LOC108325906, LOC108326047, LOC108326061, LOC108326079, LOC108326113, LOC108326136, LOC108326142, LOC108326177, LOC108326186, LOC108326227, LOC108326250, LOC108326269, LOC108326296, LOC108326313, LOC108326338, LOC108326372, LOC108326408, LOC108326454, LOC108326481, LOC108326500, LOC108326512, LOC108326572, LOC108326589, LOC108326593, LOC108326624, LOC108326803, LOC108326837, LOC108326959, LOC108326983, LOC108327013, LOC108327117, LOC108327645, LOC108327649, LOC108327681, LOC108327700, LOC108327714, LOC108327717, LOC108327745, LOC108327753, LOC108327762, LOC108327925, LOC108327936, LOC108328132, LOC108328137, LOC108328177, LOC108328223, LOC108328405, LOC108328544, LOC108328576, LOC108328634, LOC108328737, LOC108328929, LOC108328968, LOC108328985, LOC108328999, LOC108329030, LOC108329057, LOC108329122, LOC108329149, LOC108329159, LOC108329188, LOC108329279, LOC108329280, LOC108329290, LOC108329315, LOC108329317, LOC108329322, LOC108329454, LOC108329481, LOC108329497, LOC108329570, LOC108329591, LOC108329618, LOC108329622, LOC108329637, LOC108329723, LOC108329759, LOC108329843, LOC108329848, LOC108329915, LOC108329926, LOC108329986, LOC108330104, LOC108330114, LOC108330174, LOC108330243, LOC108330524, LOC108330561, LOC108330572, LOC108330711, LOC108330742, LOC108330793, LOC108330881, LOC108331075, LOC108331076, LOC108331116, LOC108331151, LOC108331166, LOC108331186, LOC108331356, LOC108331410, LOC108331418, LOC108331449, LOC108331452, LOC108331498, LOC108331512, LOC108331627, LOC108331640, LOC108331689, LOC108331701, LOC108331712, LOC108331801, LOC108331853, LOC108331858, LOC108331929, LOC108331935, LOC108331990, LOC108332023, LOC108332032, LOC108332082, LOC108332122, LOC108332148, LOC108332158, LOC108332196, LOC108332201, LOC108332224, LOC108332288, LOC108332339, LOC108332340, LOC108332354, LOC108332364, LOC108332373, LOC108332460, LOC108332541, LOC108332572, LOC108332688, LOC108332744, LOC108332851, LOC108333042, LOC108333074, LOC108333084, LOC108333211, LOC108333217, LOC108333278, LOC108333279, LOC108333289, LOC108333348, LOC108333356, LOC108333359, LOC108333398, LOC108333577, LOC108333587, LOC108333628, LOC108333665, LOC108333725, LOC108333750, LOC108333866, LOC108333914, LOC108333925, LOC108333959, LOC108333968, LOC108334025, LOC108334093, LOC108334151, LOC108334169, LOC108334175, LOC108334187, LOC108334198, LOC108334232, LOC108334265, LOC108334293, LOC108334298, LOC108334380, LOC108334387, LOC108334393, LOC108334491, LOC108334495, LOC108334557, LOC108334608, LOC108334651, LOC108334657, LOC108334661, LOC108334667, LOC108334744, LOC108335101, LOC108335112, LOC108335124, LOC108335133, LOC108335136, LOC108335168, LOC108335185, LOC108335208, LOC108335234, LOC108335331, LOC108335333, LOC108335372, LOC108335386, LOC108335514, LOC108335566, LOC108335643, LOC108335736, LOC108335753, LOC108335830, LOC108335874, LOC108335905, LOC108335934, LOC108335963, LOC108335980, LOC108335986, LOC108335993, LOC108336038, LOC108336049, LOC108336064, LOC108336173, LOC108336180, LOC108336202, LOC108336204, LOC108336235, LOC108336248, LOC108336256, LOC108336279, LOC108336384, LOC108337002, LOC108337050, LOC108337082, LOC108337167, LOC108337192, LOC108337320, LOC108337337, LOC108337407, LOC108337587, LOC108337772, LOC108337955, LOC108338027, LOC108338030, LOC108338056, LOC108338078, LOC108338089, LOC108338112, LOC108338145, LOC108338193, LOC108338249, LOC108338315, LOC108338345, LOC108338369, LOC108338398, LOC108338399, LOC108338409, LOC108338411, LOC108338459, LOC108338468, LOC108338533, LOC108338542, LOC108338612, LOC108338702, LOC108338808, LOC108338839, LOC108338894, LOC108338988, LOC108339084, LOC108339325, LOC108339355, LOC108339385, LOC108339528, LOC108339531, LOC108339549, LOC108339639, LOC108339787, LOC108339909, LOC108340002, LOC108340028, LOC108340251, LOC108340267, LOC108340401, LOC108340481, LOC108340493, LOC108340593, LOC108340596, LOC108340614, LOC108340708, LOC108340736, LOC108340755, LOC108340759, LOC108340835, LOC108340948, LOC108340969, LOC108341006, LOC108341045, LOC108341077, LOC108341091, LOC108341159, LOC108341178, LOC108341184, LOC108341300, LOC108341438, LOC108341521, LOC108341522, LOC108341600, LOC108341692, LOC108341763, LOC108341775, LOC108341826, LOC108341842, LOC108341878, LOC108342274, LOC108342393, LOC108342438, LOC108342451, LOC108342712, LOC108342725, LOC108342757, LOC108342848, LOC108342850, LOC108342856, LOC108342936, LOC108342970, LOC108343024, LOC108343036, LOC108343080, LOC108343105, LOC108343121, LOC108343146, LOC108343147, LOC108343150, LOC108343151, LOC108343154, LOC108343157, LOC108343207, LOC108343245, LOC108343265, LOC108343270, LOC108343394, LOC108343408, LOC108343420, LOC108343458, LOC108343461, LOC108343477, LOC108343481, LOC108343565, LOC108343571, LOC108343599, LOC108343687, LOC108343702, LOC108343752, LOC108343791, LOC108343805, LOC108343826, LOC108343843, LOC108343850, LOC108343866, LOC108343947, LOC108343970, LOC108344066, LOC108344323, LOC108344644, LOC108344671, LOC108344718, LOC108344720, LOC108344776, LOC108344824, LOC108344884, LOC108344923, LOC108344937, LOC108345113, LOC108345163, LOC108345295, LOC108345471, LOC108345534, LOC108345666, LOC108345836, LOC108345883, LOC108345899, LOC108345914, LOC108345915, LOC108345931, LOC108346002, LOC108346056, LOC108346061, LOC108346083, LOC108346114, LOC108346215, LOC108346223, LOC108346238, LOC108346278, LOC108346573, LOC108346817, LOC108346850, LOC108346856, LOC108346862, LOC108347045, LOC108347298, LOC108347299, LOC108347425, LOC108347442, LOC108347472, LOC108347595, LOC108347684, LOC108347686, LOC108347912, LR48_Vigan01g003400, LR48_Vigan01g029600, LR48_Vigan01g042600, LR48_Vigan01g045000, LR48_Vigan01g046300, LR48_Vigan01g061700, LR48_Vigan01g066200, LR48_Vigan01g066700, LR48_Vigan01g073500, LR48_Vigan01g074300, LR48_Vigan01g091900, LR48_Vigan01g102500, LR48_Vigan01g110000, LR48_Vigan01g116000, LR48_Vigan01g120300, LR48_Vigan01g121300, LR48_Vigan01g124800, LR48_Vigan01g137700, LR48_Vigan01g143900, LR48_Vigan01g152200, LR48_Vigan01g159400, LR48_Vigan01g170000, LR48_Vigan01g170800, LR48_Vigan01g178400, LR48_Vigan01g185000, LR48_Vigan01g185800, LR48_Vigan01g194000, LR48_Vigan01g198200, LR48_Vigan01g207500, LR48_Vigan01g211700, LR48_Vigan01g216200, LR48_Vigan01g225800, LR48_Vigan01g226100, LR48_Vigan01g229900, LR48_Vigan01g232700, LR48_Vigan01g233000, LR48_Vigan01g236600, LR48_Vigan01g237900, LR48_Vigan01g238000, LR48_Vigan01g244800, LR48_Vigan01g254100, LR48_Vigan01g284500, LR48_Vigan01g288000, LR48_Vigan01g296700, LR48_Vigan01g311900, LR48_Vigan01g318500, LR48_Vigan01g319400, LR48_Vigan01g327600, LR48_Vigan01g333100, LR48_Vigan01g333700, LR48_Vigan01g335500, LR48_Vigan01g336200, LR48_Vigan01g338500, LR48_Vigan01g339200, LR48_Vigan02g005700, LR48_Vigan02g006600, LR48_Vigan02g008900, LR48_Vigan02g036200, LR48_Vigan02g038500, LR48_Vigan02g039900, LR48_Vigan02g050500, LR48_Vigan02g060100, LR48_Vigan02g061600, LR48_Vigan02g064500, LR48_Vigan02g079100, LR48_Vigan02g096400, LR48_Vigan02g103500, LR48_Vigan02g111100, LR48_Vigan02g124500, LR48_Vigan02g132300, LR48_Vigan02g137000, LR48_Vigan02g137100, LR48_Vigan02g140900, LR48_Vigan02g152100, LR48_Vigan02g164000, LR48_Vigan02g164100, LR48_Vigan02g166900, LR48_Vigan02g169000, LR48_Vigan02g173000, LR48_Vigan02g175000, LR48_Vigan02g184400, LR48_Vigan02g187300, LR48_Vigan02g187400, LR48_Vigan02g188300, LR48_Vigan02g188400, LR48_Vigan02g189200, LR48_Vigan02g215200, LR48_Vigan02g217600, LR48_Vigan02g222400, LR48_Vigan02g226700, LR48_Vigan02g234000, LR48_Vigan02g241400, LR48_Vigan02g251200, LR48_Vigan02g253100, LR48_Vigan02g254500, LR48_Vigan02g263200, LR48_Vigan02g265300, LR48_Vigan02g266300, LR48_Vigan02g271900, LR48_Vigan03g010800, LR48_Vigan03g026700, LR48_Vigan03g026800, LR48_Vigan03g035800, LR48_Vigan03g039700, LR48_Vigan03g042200, LR48_Vigan03g052500, LR48_Vigan03g103200, LR48_Vigan03g142400, LR48_Vigan03g145900, LR48_Vigan03g169000, LR48_Vigan03g182700, LR48_Vigan03g187100, LR48_Vigan03g196800, LR48_Vigan03g210200, LR48_Vigan03g229100, LR48_Vigan03g229400, LR48_Vigan03g238400, LR48_Vigan03g238500, LR48_Vigan03g239600, LR48_Vigan03g252400, LR48_Vigan03g254900, LR48_Vigan03g261200, LR48_Vigan03g263700, LR48_Vigan03g271100, LR48_Vigan03g274200, LR48_Vigan03g280800, LR48_Vigan03g285800, LR48_Vigan03g291200, LR48_Vigan03g291300, LR48_Vigan03g298000, LR48_Vigan03g298200, LR48_Vigan03g304500, LR48_Vigan03g304600, LR48_Vigan03g306400, LR48_Vigan03g312700, LR48_Vigan03g317700, LR48_Vigan04g007900, LR48_Vigan04g009200, LR48_Vigan04g014900, LR48_Vigan04g015400, LR48_Vigan04g016600, LR48_Vigan04g018000, LR48_Vigan04g049300, LR48_Vigan04g054200, LR48_Vigan04g057900, LR48_Vigan04g065600, LR48_Vigan04g065900, LR48_Vigan04g081600, LR48_Vigan04g106700, LR48_Vigan04g109500, LR48_Vigan04g110300, LR48_Vigan04g138100, LR48_Vigan04g143400, LR48_Vigan04g147400, LR48_Vigan04g150200, LR48_Vigan04g153700, LR48_Vigan04g174600, LR48_Vigan04g175300, LR48_Vigan04g184000, LR48_Vigan04g192400, LR48_Vigan04g199100, LR48_Vigan04g199300, LR48_Vigan04g204000, LR48_Vigan04g204200, LR48_Vigan04g211300, LR48_Vigan04g214700, LR48_Vigan04g215300, LR48_Vigan04g217800, LR48_Vigan04g218000, LR48_Vigan04g222800, LR48_Vigan04g226000, LR48_Vigan04g233900, LR48_Vigan04g236400, LR48_Vigan04g238900, LR48_Vigan04g246700, LR48_Vigan04g246800, LR48_Vigan04g251100, LR48_Vigan04g252100, LR48_Vigan04g252900, LR48_Vigan04g258600, LR48_Vigan05g007200, LR48_Vigan05g017200, LR48_Vigan05g026000, LR48_Vigan05g027000, LR48_Vigan05g031900, LR48_Vigan05g034400, LR48_Vigan05g034700, LR48_Vigan05g050000, LR48_Vigan05g053600, LR48_Vigan05g076300, LR48_Vigan05g077800, LR48_Vigan05g077900, LR48_Vigan05g098300, LR48_Vigan05g116000, LR48_Vigan05g138100, LR48_Vigan05g140000, LR48_Vigan05g140600, LR48_Vigan05g197900, LR48_Vigan05g202500, LR48_Vigan05g216200, LR48_Vigan05g219900, LR48_Vigan05g223000, LR48_Vigan05g225600, LR48_Vigan05g226100, LR48_Vigan05g226200, LR48_Vigan05g226300, LR48_Vigan05g226700, LR48_Vigan06g001700, LR48_Vigan06g005000, LR48_Vigan06g012900, LR48_Vigan06g018300, LR48_Vigan06g022300, LR48_Vigan06g024700, LR48_Vigan06g033000, LR48_Vigan06g036300, LR48_Vigan06g041400, LR48_Vigan06g041500, LR48_Vigan06g044700, LR48_Vigan06g047500, LR48_Vigan06g054700, LR48_Vigan06g054800, LR48_Vigan06g081700, LR48_Vigan06g082500, LR48_Vigan06g097500, LR48_Vigan06g115300, LR48_Vigan06g115900, LR48_Vigan06g120000, LR48_Vigan06g120100, LR48_Vigan06g120200, LR48_Vigan06g125600, LR48_Vigan06g125700, LR48_Vigan06g146400, LR48_Vigan06g146500, LR48_Vigan06g152300, LR48_Vigan07g006100, LR48_Vigan07g015400, LR48_Vigan07g016600, LR48_Vigan07g020000, LR48_Vigan07g026700, LR48_Vigan07g029100, LR48_Vigan07g033300, LR48_Vigan07g036000, LR48_Vigan07g042900, LR48_Vigan07g043900, LR48_Vigan07g048600, LR48_Vigan07g054400, LR48_Vigan07g060200, LR48_Vigan07g064800, LR48_Vigan07g067400, LR48_Vigan07g079000, LR48_Vigan07g080100, LR48_Vigan07g081400, LR48_Vigan07g115800, LR48_Vigan07g117600, LR48_Vigan07g132800, LR48_Vigan07g136300, LR48_Vigan07g139100, LR48_Vigan07g168200, LR48_Vigan07g182900, LR48_Vigan07g188600, LR48_Vigan07g195400, LR48_Vigan07g211700, LR48_Vigan07g212400, LR48_Vigan07g214500, LR48_Vigan07g220000, LR48_Vigan07g224300, LR48_Vigan07g225300, LR48_Vigan07g228600, LR48_Vigan07g232900, LR48_Vigan07g243200, LR48_Vigan07g245200, LR48_Vigan07g246300, LR48_Vigan07g246600, LR48_Vigan07g250500, LR48_Vigan07g255900, LR48_Vigan07g271200, LR48_Vigan07g281900, LR48_Vigan07g283500, LR48_Vigan07g284900, LR48_Vigan07g285100, LR48_Vigan08g010700, LR48_Vigan08g015700, LR48_Vigan08g036000, LR48_Vigan08g036100, LR48_Vigan08g044000, LR48_Vigan08g044100, LR48_Vigan08g044400, LR48_Vigan08g044800, LR48_Vigan08g062200, LR48_Vigan08g086700, LR48_Vigan08g094500, LR48_Vigan08g133700, LR48_Vigan08g134100, LR48_Vigan08g143300, LR48_Vigan08g154300, LR48_Vigan08g156000, LR48_Vigan08g157000, LR48_Vigan08g159900, LR48_Vigan08g173600, LR48_Vigan08g178100, LR48_Vigan08g193500, LR48_Vigan08g200500, LR48_Vigan08g202200, LR48_Vigan08g203500, LR48_Vigan08g206900, LR48_Vigan08g207000, LR48_Vigan08g210000, LR48_Vigan08g211500, LR48_Vigan08g211600, LR48_Vigan09g005900, LR48_Vigan09g006000, LR48_Vigan09g008200, LR48_Vigan09g017200, LR48_Vigan09g017800, LR48_Vigan09g018700, LR48_Vigan09g023900, LR48_Vigan09g028100, LR48_Vigan09g035400, LR48_Vigan09g040000, LR48_Vigan09g045000, LR48_Vigan09g067200, LR48_Vigan09g100400, LR48_Vigan09g105800, LR48_Vigan09g108800, LR48_Vigan09g111000, LR48_Vigan09g125300, LR48_Vigan09g125400, LR48_Vigan09g137400, LR48_Vigan09g137600, LR48_Vigan09g138400, LR48_Vigan09g143500, LR48_Vigan09g153300, LR48_Vigan09g154800, LR48_Vigan09g154900, LR48_Vigan09g163700, LR48_Vigan09g168100, LR48_Vigan09g173900, LR48_Vigan09g175100, LR48_Vigan09g180800, LR48_Vigan09g190900, LR48_Vigan09g196900, LR48_Vigan09g198200, LR48_Vigan09g202000, LR48_Vigan09g203000, LR48_Vigan09g203700, LR48_Vigan09g210200, LR48_Vigan09g210600, LR48_Vigan09g217400, LR48_Vigan09g232500, LR48_Vigan09g239600, LR48_Vigan09g260500, LR48_Vigan09g261200, LR48_Vigan09g261900, LR48_Vigan09g266000, LR48_Vigan09g267500, LR48_Vigan09g274300, LR48_Vigan09g275500, LR48_Vigan102s006000, LR48_Vigan102s007300, LR48_Vigan10g010200, LR48_Vigan10g012200, LR48_Vigan10g035800, LR48_Vigan10g039100, LR48_Vigan10g041600, LR48_Vigan10g053100, LR48_Vigan10g053400, LR48_Vigan10g082000, LR48_Vigan10g091200, LR48_Vigan10g093400, LR48_Vigan10g094100, LR48_Vigan10g097600, LR48_Vigan10g098000, LR48_Vigan10g135500, LR48_Vigan10g157000, LR48_Vigan10g157300, LR48_Vigan10g157900, LR48_Vigan10g158000, LR48_Vigan10g163800, LR48_Vigan10g172500, LR48_Vigan10g173500, LR48_Vigan10g200100, LR48_Vigan10g200400, LR48_Vigan10g210700, LR48_Vigan10g215500, LR48_Vigan10g215600, LR48_Vigan10g223300, LR48_Vigan10g254300, LR48_Vigan10g272100, LR48_Vigan10g272400, LR48_Vigan10g283300, LR48_Vigan10g285300, LR48_Vigan118s001500, LR48_Vigan11g010700, LR48_Vigan11g013000, LR48_Vigan11g014500, LR48_Vigan11g018400, LR48_Vigan11g018500, LR48_Vigan11g032100, LR48_Vigan11g055700, LR48_Vigan11g070100, LR48_Vigan11g082500, LR48_Vigan11g109600, LR48_Vigan11g110800, LR48_Vigan11g113100, LR48_Vigan11g113400, LR48_Vigan11g118400, LR48_Vigan11g125100, LR48_Vigan11g158400, LR48_Vigan187s002800, LR48_Vigan205s000300, LR48_Vigan205s003100, LR48_Vigan232s001900, LR48_Vigan246s001000, LR48_Vigan27s000700, LR48_Vigan27s000800, LR48_Vigan27s001700, LR48_Vigan293s001400, LR48_Vigan303s002900, LR48_Vigan303s007200, LR48_Vigan304s001500, LR48_Vigan325s004300, LR48_Vigan393s000600, LR48_Vigan401s001900, LR48_Vigan404s002700, LR48_Vigan406s002600, LR48_Vigan406s003800, LR48_Vigan406s008500, LR48_Vigan406s011000, LR48_Vigan406s020800, LR48_Vigan406s022400, LR48_Vigan406s023900, LR48_Vigan406s024700, LR48_Vigan438s000400, LR48_Vigan442s011300, LR48_Vigan45s000100, LR48_Vigan45s003000, LR48_Vigan468s003000, LR48_Vigan48s001000, LR48_Vigan499s005200, LR48_Vigan499s005900, LR48_Vigan503s001800, LR48_Vigan50s001300, LR48_Vigan50s001500, LR48_Vigan50s003500, LR48_Vigan50s005900, LR48_Vigan50s010000, LR48_Vigan518s000200, LR48_Vigan518s000300, LR48_Vigan541s001800, LR48_Vigan543s002500, LR48_Vigan549s006200, LR48_Vigan561s005500, LR48_Vigan564s001700, LR48_Vigan564s001800, LR48_Vigan564s002100, LR48_Vigan609s002300, LR48_Vigan609s002800, LR48_Vigan627s007400, LR48_Vigan627s008100, LR48_Vigan630s001400, LR48_Vigan635s003500, LR48_Vigan635s011400, LR48_Vigan641s002600, LR48_Vigan641s010300, LR48_Vigan641s010600, LR48_Vigan651s000100, LR48_Vigan651s000200, LR48_Vigan66s000100, LR48_Vigan715s000400, LR48_Vigan727s002300, LR48_Vigan738s001500, LR48_Vigan741s000700, LR48_Vigan747s000600, LR48_Vigan773s000100, LR48_Vigan773s000200, LR48_Vigan774s000500, LR48_Vigan818s003200, LR48_Vigan843s002400, LR48_Vigan845s002200, LR48_Vigan845s002700, LR48_Vigan846s000300, LR48_Vigan846s000600, LR48_Vigan847s000800, LR48_Vigan909s000600, LR48_Vigan967s004700, LR48_Vigan967s004900, LR48_Vigan967s005100, VaPIN2, VaPIN4, VaPIN5, VaPIN7
Oryza sativa Japonica Group genes: CPK13, CPK5, RBOHE, RBOHF